5'-deoxyadenosine degradation I in Hypericibacter adhaerens
Subsystem of Hypericibacter-adhaerens (paromita98/RECONSTRUCTION-OF-GENOME-SCALE-METABOLIC-MODEL), a genome-scale metabolic model of Hypericibacter adhaerens. It holds 5 reactions.

1. S-methyl-5'-thioadenosine:phosphate S-methyl-5-thio-alpha-D-ribosyl-transferase (rxn01022_c0), EC 2.4.2.28
   Phosphate + 5-Methylthioadenosine <-> Adenine + methylthioribose-1-phosphate  (cytosol)

2. 5-Methylthio-5-deoxy-D-ribose-1-phosphate ketol-isomerase (rxn03057_c0), EC 5.3.1.23
   methylthioribose-1-phosphate <-> methylthioribulose-1-phosphate  (cytosol)

3. 5-deoxyadenosine phosphorylase (rxn39250_c0), EC 2.4.2.28
   Phosphate + 5'-Deoxyadenosine -> Adenine + 5-Deoxyribose-1-phosphate  (cytosol)

4. S-methyl-5-thioribose-1-phosphate isomerase (rxn39251_c0), EC 5.3.1.23
   5-Deoxyribose-1-phosphate <-> 5-deoxy-D-ribulose-1-phosphate-c0  (cytosol)

5. 5-deoxyribulose-1-phosphate aldolase (rxn39252_c0), EC 4.1.2.62
   5-deoxy-D-ribulose-1-phosphate-c0 <-> Acetaldehyde + Glycerone-phosphate  (cytosol)